Plant polysaccharide degradation in Bifidobacterium bifidum 156B
Subsystem of AGORA2 Bifidobacterium bifidum 156B, a genome-scale metabolic model of Bifidobacterium bifidum 156B, version 2.01. It holds 9 reactions and 2 genes.

1. Arabinogalactan degradation by beta-galactosidase, endo-arabinofuranosidase and beta-glucuronidase, extracellular/periplasmatic (ARABINOGALASEe), EC 3.2.1.23, 3.2.1.99, 3.2.1.31
   Larch arabinogalactan + 659 Water => 92 L-arabinose + 552 D-Galactose + 15 D-glucuronate + 15 proton  (extracellular space)

2. Inulin degradation by beta-2->1-fructanase (INULINASE)
   29 Water + Chicory inulin => 29 D-Fructose + D-glucose  (cytosol)

3. Beta-2-1 fructan degradation, extracellular (KESTOASEe), EC 3.2.1.65
   2 Water + Kestose (2 fru, 1 glc inulin-type fructo-oligosaccharide) => 2 D-Fructose + D-glucose  (extracellular space)

4. Beta-2-1 fructan degradation, extracellular (KESTOPTASEe), EC 3.2.1.65
   4 Water + Kestopentaose (4 fru, 1 glc inulin-type fructo-oligosaccharide) => 4 D-Fructose + D-glucose  (extracellular space)

5. Beta-2-1 fructan degradation, extracellular (KESTOTTRASEe), EC 3.2.1.65
   3 Water + Kestotetraose (3 fru, 1 glc inulin-type fructo-oligosaccharide) => 3 D-Fructose + D-glucose  (extracellular space)

6. a-galactosidase (stachyose) (STYSGH), EC 3.2.1.22
   Water + Stachyose <=> D-Galactose + Raffinose  (cytosol)
   Genes: Bifidobacterium_bifidum_156B__.RAST.CDS.467
   MetaNetX MNXR35877

7. Raffinose galactohydrolase (RAFGH), EC 3.2.1.22
   Water + Raffinose => D-Galactose + Sucrose  (cytosol)
   Genes: Bifidobacterium_bifidum_156B__.RAST.CDS.467
   MetaNetX MNXR32322

8. raffinose hydrolyzing enzyme (RAFH), EC 3.2.1.26
   Water + Raffinose => D-Fructose + Melibiose  (cytosol)
   Genes: Bifidobacterium_bifidum_156B__.RAST.CDS.1032
   MetaNetX MNXR84097

9. a-galactosidase (melibiose) (GALS3), EC 3.2.1.22
   Water + Melibiose => D-Galactose + D-glucose  (cytosol)
   Genes: Bifidobacterium_bifidum_156B__.RAST.CDS.467
   MetaNetX MNXR93706